L-proline biosynthesis in Agrobacterium tomkonis CFBP 6623

Class: Amino-acid biosynthesis. Proteins placed by automatic annotation (unreviewed entries).

Sub-pathway: L-glutamate 5-semialdehyde from L-glutamate
Step 1 of 2: glutamate 5-kinase (EC 2.7.2.11). Genes: proB (AGR3A_Cc10109, A0A1S7NL07)
  L-glutamate + ATP = L-glutamyl 5-phosphate + ADP [RHEA:14877]
Step 2 of 2: glutamate-5-semialdehyde dehydrogenase (EC 1.2.1.41). Genes: proA (AGR3A_Cc10110, A0A1S7NLK2)
  L-glutamate 5-semialdehyde + phosphate + NADP(+) = L-glutamyl 5-phosphate + NADPH + H(+) [RHEA:19541]

Sub-pathway: L-proline from L-glutamate 5-semialdehyde
Step 1 of 1: pyrroline-5-carboxylate reductase (EC 1.5.1.2). Genes: proC (AGR3A_Cc160024, A0A1S7NRC8)
  L-proline + NAD(+) = (S)-1-pyrroline-5-carboxylate + NADH + 2 H(+) [RHEA:14105]
  L-proline + NADP(+) = (S)-1-pyrroline-5-carboxylate + NADPH + 2 H(+) [RHEA:14109]
